MapMan bin: Cell wall organisation > sporopollenin > biosynthesis > medium-chain fatty acid hydroxylase (DEX2)
Species: Chenopodium quinoa
Database: MapMan bin assignment (PLAZA 5.0)
Identifier: 21.8.1.7
Parent bin: Cell wall organisation > sporopollenin > biosynthesis

Genes assigned to this bin (1):
- LOC110713969 (cytochrome P450 703A2-like)
